# Carbohydrate metabolism > sucrose metabolism > degradation > sucrose synthase

Organism: Elaeis guineensis
Source: MapMan bin assignment (PLAZA 5.0)

Genes assigned to this bin (4):
p5.00_sc00014_p0250 p5.00_sc00017_p0040 p5.00_sc00070_p0060 p5.00_sc00102_p0026

Identifier: 3.1.4.2
Parent bin: Carbohydrate metabolism > sucrose metabolism > degradation
